Clusters of the STRING functional association network
Organism: Clostridium merdae

Catalytic activity, acting on DNA, and Pfam phage integrase family: GCA_900176635_00012; GCA_900176635_00217; GCA_900176635_00328; GCA_900176635_00458; GCA_900176635_00491; GCA_900176635_00510; GCA_900176635_00511; GCA_900176635_00560; GCA_900176635_00562; GCA_900176635_00586; GCA_900176635_00589; GCA_900176635_00638; GCA_900176635_00659; GCA_900176635_00678; GCA_900176635_00777; GCA_900176635_00779; GCA_900176635_00824; GCA_900176635_00825; GCA_900176635_00838; GCA_900176635_00911; GCA_900176635_00917; GCA_900176635_00918; GCA_900176635_00944; GCA_900176635_01014; GCA_900176635_01035; GCA_900176635_01131; GCA_900176635_01134; GCA_900176635_01136; GCA_900176635_01200; GCA_900176635_01229; GCA_900176635_01243; GCA_900176635_01306; GCA_900176635_01307; GCA_900176635_01413; GCA_900176635_01448; GCA_900176635_01469; GCA_900176635_01603; GCA_900176635_01664; GCA_900176635_01714; GCA_900176635_01787; GCA_900176635_01860; GCA_900176635_01980; GCA_900176635_02010; GCA_900176635_02186; GCA_900176635_02187; GCA_900176635_02188; GCA_900176635_02223; GCA_900176635_02346; GCA_900176635_02531; GCA_900176635_02535; GCA_900176635_02687
DNA replication, and ATP-dependent activity, acting on DNA: GCA_900176635_00012; GCA_900176635_00217; GCA_900176635_00328; GCA_900176635_00491; GCA_900176635_00560; GCA_900176635_00562; GCA_900176635_00638; GCA_900176635_00659; GCA_900176635_00678; GCA_900176635_00779; GCA_900176635_00824; GCA_900176635_00825; GCA_900176635_00838; GCA_900176635_00911; GCA_900176635_00917; GCA_900176635_00918; GCA_900176635_00944; GCA_900176635_01131; GCA_900176635_01134; GCA_900176635_01136; GCA_900176635_01200; GCA_900176635_01229; GCA_900176635_01243; GCA_900176635_01306; GCA_900176635_01307; GCA_900176635_01413; GCA_900176635_01448; GCA_900176635_01469; GCA_900176635_01664; GCA_900176635_01714; GCA_900176635_01787; GCA_900176635_01860; GCA_900176635_02010; GCA_900176635_02223; GCA_900176635_02346; GCA_900176635_02531; GCA_900176635_02535; GCA_900176635_02687
DNA replication, and Damaged DNA binding: GCA_900176635_00012; GCA_900176635_00491; GCA_900176635_00560; GCA_900176635_00562; GCA_900176635_00638; GCA_900176635_00659; GCA_900176635_00678; GCA_900176635_00779; GCA_900176635_00824; GCA_900176635_00825; GCA_900176635_00838; GCA_900176635_00911; GCA_900176635_00944; GCA_900176635_01131; GCA_900176635_01134; GCA_900176635_01229; GCA_900176635_01243; GCA_900176635_01306; GCA_900176635_01307; GCA_900176635_01413; GCA_900176635_01448; GCA_900176635_01469; GCA_900176635_01664; GCA_900176635_01714; GCA_900176635_02010; GCA_900176635_02223; GCA_900176635_02346; GCA_900176635_02531; GCA_900176635_02535; GCA_900176635_02687
DNA replication: GCA_900176635_00012; GCA_900176635_00491; GCA_900176635_00638; GCA_900176635_00659; GCA_900176635_00779; GCA_900176635_00824; GCA_900176635_00825; GCA_900176635_00838; GCA_900176635_00911; GCA_900176635_00944; GCA_900176635_01134; GCA_900176635_01229; GCA_900176635_01413; GCA_900176635_01448; GCA_900176635_01469; GCA_900176635_01714; GCA_900176635_02010; GCA_900176635_02223; GCA_900176635_02531; GCA_900176635_02535
DNA biosynthetic process, and Single-stranded DNA binding: GCA_900176635_00012; GCA_900176635_00491; GCA_900176635_00779; GCA_900176635_00911; GCA_900176635_01134; GCA_900176635_01229; GCA_900176635_01413; GCA_900176635_01448; GCA_900176635_01469; GCA_900176635_02010; GCA_900176635_02223; GCA_900176635_02531
DNA polymerase complex, and Helix-hairpin-helix motif: GCA_900176635_00491; GCA_900176635_01229; GCA_900176635_01448; GCA_900176635_01469; GCA_900176635_02223
Primosome complex: GCA_900176635_00659; GCA_900176635_00824; GCA_900176635_00825; GCA_900176635_01714; GCA_900176635_02535
Mismatched DNA binding, and Nucleotide excision repair: GCA_900176635_00560; GCA_900176635_00562; GCA_900176635_00678; GCA_900176635_01131; GCA_900176635_01243; GCA_900176635_01306; GCA_900176635_01307; GCA_900176635_01664; GCA_900176635_02346; GCA_900176635_02687
Mismatched DNA binding, and DNA polymerase A domain: GCA_900176635_01243; GCA_900176635_01306; GCA_900176635_01307; GCA_900176635_02346; GCA_900176635_02687
UvrD/REP helicase N-terminal domain, and Double-strand break repair via homologous recombination: GCA_900176635_00328; GCA_900176635_00917; GCA_900176635_00918; GCA_900176635_01200; GCA_900176635_01860
DNA recombination, and DNA excision: GCA_900176635_00458; GCA_900176635_00510; GCA_900176635_00511; GCA_900176635_00586; GCA_900176635_00589; GCA_900176635_00777; GCA_900176635_01035; GCA_900176635_01603; GCA_900176635_01980; GCA_900176635_02186; GCA_900176635_02187; GCA_900176635_02188
Endodeoxyribonuclease complex, and Holliday junction helicase complex: GCA_900176635_00458; GCA_900176635_00510; GCA_900176635_00511; GCA_900176635_01603; GCA_900176635_02186; GCA_900176635_02187; GCA_900176635_02188
Mixed, incl. Horizontal gene transfer, and Bacterial nucleoid: GCA_900176635_00211; GCA_900176635_00212; GCA_900176635_00563; GCA_900176635_00886; GCA_900176635_00912; GCA_900176635_01449; GCA_900176635_01470; GCA_900176635_01471; GCA_900176635_01542; GCA_900176635_01786
Horizontal gene transfer, and Subunit ChlI of Mg-chelatase: GCA_900176635_00563; GCA_900176635_00886; GCA_900176635_00912; GCA_900176635_01449; GCA_900176635_01786
Mixed, incl. DNA topoisomerase type II (double strand cut, ATP-hydrolyzing) activity, and ParB-like nuclease domain: GCA_900176635_00434; GCA_900176635_00454; GCA_900176635_00694; GCA_900176635_02335; GCA_900176635_02336; GCA_900176635_02337; GCA_900176635_02338; GCA_900176635_02339; GCA_900176635_02340; GCA_900176635_02341; GCA_900176635_02343; GCA_900176635_02344; GCA_900176635_02345; GCA_900176635_02347; GCA_900176635_02348; GCA_900176635_02349; GCA_900176635_02350; GCA_900176635_02351; GCA_900176635_02352; GCA_900176635_02353; GCA_900176635_02354; GCA_900176635_02355; GCA_900176635_02539; GCA_900176635_02540
Mixed, incl. DNA topoisomerase type II (double strand cut, ATP-hydrolyzing) activity, and DNA replication initiation: GCA_900176635_02345; GCA_900176635_02347; GCA_900176635_02348; GCA_900176635_02349; GCA_900176635_02350; GCA_900176635_02351; GCA_900176635_02352; GCA_900176635_02353; GCA_900176635_02354; GCA_900176635_02355; GCA_900176635_02539; GCA_900176635_02540
Mixed, incl. DNA topoisomerase type II (double strand cut, ATP-hydrolyzing) activity, and DNA replication initiation: GCA_900176635_02345; GCA_900176635_02347; GCA_900176635_02348; GCA_900176635_02349; GCA_900176635_02351; GCA_900176635_02355
Mixed, incl. ParB-like nuclease domain, and tRNA processing: GCA_900176635_00434; GCA_900176635_00454; GCA_900176635_00694; GCA_900176635_02335; GCA_900176635_02336; GCA_900176635_02337; GCA_900176635_02338; GCA_900176635_02339; GCA_900176635_02340; GCA_900176635_02341; GCA_900176635_02343; GCA_900176635_02344
Mixed, incl. Protein carrier chaperone, and RNA (guanine-N7)-methylation: GCA_900176635_00434; GCA_900176635_02338; GCA_900176635_02339; GCA_900176635_02340; GCA_900176635_02343; GCA_900176635_02344
Mixed, incl. Porphyrin-containing compound metabolic process, and Methyltransferase small domain: GCA_900176635_00214; GCA_900176635_00314; GCA_900176635_00438; GCA_900176635_00442; GCA_900176635_00443; GCA_900176635_00444; GCA_900176635_00445; GCA_900176635_00446; GCA_900176635_00447; GCA_900176635_00448; GCA_900176635_00449; GCA_900176635_00450; GCA_900176635_00459; GCA_900176635_00460; GCA_900176635_00461; GCA_900176635_00703; GCA_900176635_00959; GCA_900176635_01316; GCA_900176635_02110; GCA_900176635_02112; GCA_900176635_02438; GCA_900176635_02439
Mixed, incl. Ribosome biogenesis, and ATPase domain of DNA mismatch repair MUTS family: GCA_900176635_00438; GCA_900176635_00442; GCA_900176635_00443; GCA_900176635_00444; GCA_900176635_00445; GCA_900176635_00446; GCA_900176635_00447; GCA_900176635_00448; GCA_900176635_00449; GCA_900176635_00450
Ribosome biogenesis, and Bacterial nucleoid: GCA_900176635_00442; GCA_900176635_00443; GCA_900176635_00444; GCA_900176635_00445; GCA_900176635_00447
Mixed, incl. Positive regulation of gene expression, and Oxidoreductase activity, acting on the CH-CH group of donors, oxygen as acceptor: GCA_900176635_00314; GCA_900176635_01316; GCA_900176635_02112; GCA_900176635_02438; GCA_900176635_02439
Mixed, incl. HIT domain, and rRNA (adenine) methyltransferase activity: GCA_900176635_01368; GCA_900176635_01369; GCA_900176635_01370; GCA_900176635_01447; GCA_900176635_01451
Mixed, incl. Peptidoglycan biosynthesis, and Cell cycle: GCA_900176635_00229; GCA_900176635_00355; GCA_900176635_00356; GCA_900176635_00357; GCA_900176635_00358; GCA_900176635_00359; GCA_900176635_00360; GCA_900176635_00361; GCA_900176635_00362; GCA_900176635_00363; GCA_900176635_00364; GCA_900176635_00365; GCA_900176635_00555; GCA_900176635_00556; GCA_900176635_00647; GCA_900176635_00661; GCA_900176635_00671; GCA_900176635_00814; GCA_900176635_01026; GCA_900176635_01027; GCA_900176635_01157; GCA_900176635_01233; GCA_900176635_01296; GCA_900176635_01297; GCA_900176635_01298; GCA_900176635_01299; GCA_900176635_01300; GCA_900176635_01301; GCA_900176635_01302; GCA_900176635_01303; GCA_900176635_01305; GCA_900176635_01309; GCA_900176635_01414; GCA_900176635_01454; GCA_900176635_01497; GCA_900176635_01541; GCA_900176635_01562; GCA_900176635_01583; GCA_900176635_01718; GCA_900176635_01784; GCA_900176635_01785; GCA_900176635_01838; GCA_900176635_01964; GCA_900176635_01965; GCA_900176635_02154; GCA_900176635_02155; GCA_900176635_02156; GCA_900176635_02157; GCA_900176635_02184; GCA_900176635_02379; GCA_900176635_02380; GCA_900176635_02382; GCA_900176635_02383
Peptidoglycan biosynthesis, and Cell cycle protein: GCA_900176635_00358; GCA_900176635_00360; GCA_900176635_00361; GCA_900176635_00362; GCA_900176635_00363; GCA_900176635_00364; GCA_900176635_00365; GCA_900176635_00555; GCA_900176635_00556; GCA_900176635_00647; GCA_900176635_00661; GCA_900176635_00671; GCA_900176635_00814; GCA_900176635_01026; GCA_900176635_01027; GCA_900176635_01157; GCA_900176635_01233; GCA_900176635_01414; GCA_900176635_01454; GCA_900176635_01497; GCA_900176635_01541; GCA_900176635_01562; GCA_900176635_01583; GCA_900176635_01718; GCA_900176635_01784; GCA_900176635_01785; GCA_900176635_01838; GCA_900176635_01964; GCA_900176635_01965; GCA_900176635_02154; GCA_900176635_02155; GCA_900176635_02156; GCA_900176635_02157; GCA_900176635_02379; GCA_900176635_02380; GCA_900176635_02382; GCA_900176635_02383
Peptidoglycan biosynthesis, and Cell cycle protein: GCA_900176635_00358; GCA_900176635_00360; GCA_900176635_00361; GCA_900176635_00362; GCA_900176635_00363; GCA_900176635_00364; GCA_900176635_00365; GCA_900176635_00556; GCA_900176635_00647; GCA_900176635_00661; GCA_900176635_00671; GCA_900176635_00814; GCA_900176635_01026; GCA_900176635_01027; GCA_900176635_01157; GCA_900176635_01233; GCA_900176635_01454; GCA_900176635_01497; GCA_900176635_01541; GCA_900176635_01562; GCA_900176635_01583; GCA_900176635_01718; GCA_900176635_01784; GCA_900176635_01785; GCA_900176635_01838; GCA_900176635_01964; GCA_900176635_01965; GCA_900176635_02379; GCA_900176635_02380; GCA_900176635_02382; GCA_900176635_02383
Cell shape, and Cell division site: GCA_900176635_00360; GCA_900176635_00361; GCA_900176635_00362; GCA_900176635_00363; GCA_900176635_00364; GCA_900176635_00365; GCA_900176635_00556; GCA_900176635_00814; GCA_900176635_01026; GCA_900176635_01027; GCA_900176635_01157; GCA_900176635_01233; GCA_900176635_01454; GCA_900176635_01562; GCA_900176635_01583; GCA_900176635_01784; GCA_900176635_01785; GCA_900176635_02379; GCA_900176635_02380; GCA_900176635_02382; GCA_900176635_02383
Peptidoglycan synthesis, and Cell division site: GCA_900176635_00360; GCA_900176635_00361; GCA_900176635_00362; GCA_900176635_00363; GCA_900176635_00364; GCA_900176635_00365; GCA_900176635_00556; GCA_900176635_01026; GCA_900176635_01027; GCA_900176635_01157; GCA_900176635_01233; GCA_900176635_01454; GCA_900176635_01562; GCA_900176635_01583; GCA_900176635_01784
Peptidoglycan synthesis: GCA_900176635_00360; GCA_900176635_00362; GCA_900176635_00363; GCA_900176635_00556; GCA_900176635_01026; GCA_900176635_01027; GCA_900176635_01157; GCA_900176635_01233; GCA_900176635_01562; GCA_900176635_01784
Mur ligase middle domain, and UDP-glycosyltransferase activity: GCA_900176635_00360; GCA_900176635_00362; GCA_900176635_01026; GCA_900176635_01027; GCA_900176635_01157
Cell division site, and Cell cycle protein: GCA_900176635_00361; GCA_900176635_00364; GCA_900176635_00365; GCA_900176635_01454; GCA_900176635_01583
Actin, and Penicillin-binding Protein dimerisation domain: GCA_900176635_00814; GCA_900176635_01785; GCA_900176635_02380; GCA_900176635_02382; GCA_900176635_02383
Serine-type exopeptidase activity, and Penicillin binding protein transpeptidase domain: GCA_900176635_00358; GCA_900176635_00647; GCA_900176635_00661; GCA_900176635_00671; GCA_900176635_01497; GCA_900176635_01541; GCA_900176635_01964; GCA_900176635_01965
